Organism: Marinicauda algicola RMAR8-3, genome GCF_017161425.1 (Alphaproteobacteria); 9 of 12 orthologous groups of one pathway present.

- AtpA, FoF1-type ATP synthase, alpha subunit (COG0056; EC 7.1.2.2): JW792_RS13330 (WP_135995370.1, 510 aa)
- AtpD, FoF1-type ATP synthase, beta subunit (COG0055; EC 7.1.2.2): JW792_RS13345 (WP_135995368.1, 478 aa)
- AtpG, FoF1-type ATP synthase, gamma subunit (COG0224; EC 7.1.2.2): JW792_RS13340 (WP_135995369.1, 294 aa)
- AtpH, FoF1-type ATP synthase, delta subunit (COG0712; EC 7.1.2.2): JW792_RS13325 (WP_135995371.1, 186 aa)
- AtpC, FoF1-type ATP synthase, epsilon subunit (COG0355; EC 7.1.2.2): JW792_RS13355 (WP_135995366.1, 133 aa)
- AtpB, FoF1-type ATP synthase, membrane subunit a (COG0356; EC 7.1.2.2): JW792_RS06265 (WP_135997511.1, 258 aa)
- AtpF, FoF1-type ATP synthase, membrane subunit b or b' (COG0711; EC 7.1.2.2): JW792_RS06275 (WP_241095082.1, 180 aa), JW792_RS06280 (WP_192900996.1, 163 aa)
- AtpE, FoF1-type ATP synthase, membrane subunit c/Archaeal/vacuolar-type H+-ATPase, subunit K (COG0636; EC 7.1.2.2): JW792_RS06270 (WP_135997510.1, 75 aa)
- AtpZ, FoF1-type ATP synthase AtpZ/Atp1/AtpQ subunit, putative Ca2+/Mg2+ transporter (COG5336; EC 7.1.2.2): JW792_RS06260 (WP_135997512.1, 115 aa)
Not found in this genome: AtpI (COG3312), Atp1 (COG5756), AtpR (COG5757)

Pathway or system: FoF1-type ATP synthase.
